Pathway: Valine, leucine and isoleucine biosynthesis - Bacteroidales bacterium CF
KEGG pathway bacc00290
Organism: Bacteroidales bacterium CF (Prokaryotes > Bacteria > Bacteroidota > unclassified Bacteroidales)
Derived from the reference map by orthology, which does not show that the pathway is active here.
Class: Metabolism > Amino acid metabolism

Valine/isoleucine biosynthesis, pyruvate => valine / 2-oxobutanoate => isoleucine (module M00019, complete in this genome):
(1) Pyruvate => (S)-2-Acetolactate. (S)-2-Acetolactate + CO2 <=> 2 Pyruvate (R00226, EC 2.2.1.6). Catalysed by acetolactate synthase I/II/III large subunit: ilvB (BRDCF_p647); acetolactate synthase I/III small subunit: ilvH (BRDCF_p648).
(2) (S)-2-Acetolactate <=> 3-Hydroxy-3-methyl-2-oxobutanoic acid (R05071, EC 1.1.1.86). Catalysed by ketol-acid reductoisomerase: ilvC (BRDCF_p649).
(3) 3-Hydroxy-3-methyl-2-oxobutanoic acid <=> (R)-2,3-Dihydroxy-3-methylbutanoate. (R)-2,3-Dihydroxy-3-methylbutanoate + NADP+ <=> 3-Hydroxy-3-methyl-2-oxobutanoic acid + NADPH + H+ (R04440, EC 1.1.1.86). Catalysed by ketol-acid reductoisomerase: ilvC.
Alternative to steps 2-3: (S)-2-Acetolactate => (R)-2,3-Dihydroxy-3-methylbutanoate. (R)-2,3-Dihydroxy-3-methylbutanoate + NADP+ <=> (S)-2-Acetolactate + NADPH + H+ (R04439, EC 1.1.1.86). Catalysed by ketol-acid reductoisomerase: ilvC.
(4) (R)-2,3-Dihydroxy-3-methylbutanoate => 3-Methyl-2-oxobutanoic acid. (R)-2,3-Dihydroxy-3-methylbutanoate <=> 3-Methyl-2-oxobutanoic acid + H2O (R04441, EC 4.2.1.9). Catalysed by dihydroxy-acid dehydratase: ilvD (BRDCF_p646).
(5) 3-Methyl-2-oxobutanoic acid => L-Valine. L-Valine + 2-Oxoglutarate <=> 3-Methyl-2-oxobutanoic acid + L-Glutamate (R01214, EC 2.6.1.42). Catalysed by branched-chain amino acid aminotransferase: ilvE (BRDCF_p651).
(6) New starting compound: 2-Oxobutanoate => (S)-2-Aceto-2-hydroxybutanoate. Pyruvate + 2-Oxobutanoate <=> (S)-2-Aceto-2-hydroxybutanoate + CO2 (R08648, EC 2.2.1.6). Catalysed by acetolactate synthase I/II/III large subunit: ilvB; acetolactate synthase I/III small subunit: ilvH.
(7) (S)-2-Aceto-2-hydroxybutanoate <=> (R)-3-Hydroxy-3-methyl-2-oxopentanoate (R05069, EC 1.1.1.86). Catalysed by ketol-acid reductoisomerase: ilvC.
(8) (R)-3-Hydroxy-3-methyl-2-oxopentanoate <=> (R)-2,3-Dihydroxy-3-methylpentanoate. (R)-2,3-Dihydroxy-3-methylpentanoate + NADP+ <=> (R)-3-Hydroxy-3-methyl-2-oxopentanoate + NADPH + H+ (R05068, EC 1.1.1.86). Catalysed by ketol-acid reductoisomerase: ilvC.
(9) (R)-2,3-Dihydroxy-3-methylpentanoate => (S)-3-Methyl-2-oxopentanoic acid. (R)-2,3-Dihydroxy-3-methylpentanoate <=> (S)-3-Methyl-2-oxopentanoic acid + H2O (R05070, EC 4.2.1.9). Catalysed by dihydroxy-acid dehydratase: ilvD.
(10) (S)-3-Methyl-2-oxopentanoic acid => L-Isoleucine. L-Isoleucine + 2-Oxoglutarate <=> (S)-3-Methyl-2-oxopentanoic acid + L-Glutamate (R02199, EC 2.6.1.42). Catalysed by branched-chain amino acid aminotransferase: ilvE.

Leucine biosynthesis, 2-oxoisovalerate => 2-oxoisocaproate (module M00432, complete in this genome):
(1) 3-Methyl-2-oxobutanoic acid + Acetyl-CoA => alpha-Isopropylmalate. alpha-Isopropylmalate + CoA <=> Acetyl-CoA + 3-Methyl-2-oxobutanoic acid + H2O (R01213, EC 2.3.3.13). Catalysed by 2-isopropylmalate synthase: leuA (BRDCF_p1102).
(2) alpha-Isopropylmalate <=> (2R,3S)-3-Isopropylmalate. alpha-Isopropylmalate <=> 2-Isopropylmaleate + H2O (R03968, EC 4.2.1.33). Catalysed by 3-isopropylmalate/(R)-2-methylmalate dehydratase large subunit: leuC (BRDCF_p1101); 3-isopropylmalate/(R)-2-methylmalate dehydratase small subunit: leuD (BRDCF_p1100). Then: (2R,3S)-3-Isopropylmalate <=> 2-Isopropylmaleate + H2O (R04001, EC 4.2.1.33). Catalysed by 3-isopropylmalate/(R)-2-methylmalate dehydratase large subunit: leuC; 3-isopropylmalate/(R)-2-methylmalate dehydratase small subunit: leuD.
(3) (2R,3S)-3-Isopropylmalate => 4-Methyl-2-oxopentanoate. (2R,3S)-3-Isopropylmalate + NAD+ <=> (2S)-2-Isopropyl-3-oxosuccinate + NADH + H+ (R04426, EC 1.1.1.85). Catalysed by 3-isopropylmalate dehydrogenase: leuB (BRDCF_p1099). Then: 4-Methyl-2-oxopentanoate + CO2 <=> (2S)-2-Isopropyl-3-oxosuccinate (R01652). Non-enzymatic.

Isoleucine biosynthesis, pyruvate => 2-oxobutanoate (module M00535, partly present):
(1) Pyruvate => (R)-2-Methylmalate. Reaction R07399. No gene is listed for this step.
(2) (R)-2-Methylmalate => 2-Methylmaleate. (R)-2-Methylmalate <=> 2-Methylmaleate + H2O (R03896, EC 4.2.1.35). Catalysed by 3-isopropylmalate/(R)-2-methylmalate dehydratase large subunit: leuC; 3-isopropylmalate/(R)-2-methylmalate dehydratase small subunit: leuD.
(3) 2-Methylmaleate => D-erythro-3-Methylmalate. 2-Methylmaleate + H2O <=> D-erythro-3-Methylmalate (R03898, EC 4.2.1.35). Catalysed by 3-isopropylmalate/(R)-2-methylmalate dehydratase large subunit: leuC; 3-isopropylmalate/(R)-2-methylmalate dehydratase small subunit: leuD.
(4) D-erythro-3-Methylmalate => 2-Oxobutanoate. 2-Oxobutanoate + CO2 + NADH + H+ <=> D-erythro-3-Methylmalate + NAD+ (R00994, EC 1.1.1.85). Catalysed by 3-isopropylmalate dehydrogenase: leuB.

Further reactions:
L-Threonine => 2-Oxobutanoate. L-Threonine <=> 2-Oxobutanoate + Ammonia (R00996, EC 4.3.1.19). Catalysed by threonine dehydratase: ilvA (BRDCF_p650).
L-Leucine <=> 4-Methyl-2-oxopentanoate. L-Leucine + 2-Oxoglutarate <=> 4-Methyl-2-oxopentanoate + L-Glutamate (R01090, EC 2.6.1.42). Catalysed by branched-chain amino acid aminotransferase: ilvE.

Modules complete in this genome:
Valine/isoleucine biosynthesis, pyruvate => valine / 2-oxobutanoate => isoleucine (M00019)
Isoleucine biosynthesis, threonine => 2-oxobutanoate => isoleucine (M00570)
Leucine biosynthesis, 2-oxoisovalerate => 2-oxoisocaproate (M00432)
